Non-phosphorylated Entner-Doudoroff pathway in Methylovorus glucosotrophus SIP3-4

Genome GCF_000023745.1 (Betaproteobacteria); 5 of 11 orthologous groups present.

- Gdh, Glucose 1-dehydrogenase (COG1063; EC 1.1.1.47): MSIP34_RS06795 (WP_041370406.1, 387 aa)
- Gld, Glucose 1-dehydrogenase (COG2303; EC 1.1.5.9): MSIP34_RS00595 (WP_015829137.1, 531 aa)
- Gnl, Gluconolactonase (COG3386; EC 3.1.1.17): MSIP34_RS04605 (WP_013441732.1, 290 aa)
- CutA, Glyceraldehyde dehydrogenase large chain (COG1529; EC 1.2.99.8): MSIP34_RS06975 (WP_015830081.1, 731 aa)
- CutC, Glyceraldehyde dehydrogenase small chain (COG2080; EC 1.2.99.8): MSIP34_RS06980 (WP_015830082.1, 156 aa)
Not found in this genome: GntK (COG3265), GntF (COG1070), Gad (COG4948), CutB (COG1319), GckA (COG2379), GarK (COG1929)
